Secondary bile acid biosynthesis - Campylobacter cuniculorum
KEGG pathway ccun00121
Organism: Campylobacter cuniculorum (Prokaryotes > Bacteria > Campylobacterota > Campylobacter)
Derived from the reference map by orthology, which does not show that the pathway is active here.
Class: Metabolism > Lipid metabolism

[Genes]
  CCUN_0804: short-chain dehydrogenase/reductase [K00076; EC 1.1.1.159]
